Organism: Trifolium pratense
Source: MapMan bin assignment (PLAZA 5.0)

Genes assigned to this bin (1):
- TPR.G1557

MapMan bin: RNA processing > RNA modification > mRNA methylation > adenosine N6-methylation > E3 ubiquitin ligase (HAKAI)
Identifier: 16.5.8.1.2
Parent bin: RNA processing > RNA modification > mRNA methylation > adenosine N6-methylation
